# Protein translocation > mitochondrion > outer mitochondrion membrane TOM translocation system > component Tom20

Organism: Asparagus officinalis
Source: MapMan bin assignment (PLAZA 5.0)

Genes assigned to this bin (2):
- evm.TU.AsparagusV1_10.489.V1.1
- evm.TU.AsparagusV1_04.1456.V1.1

Identifier: 23.2.1.5
Parent bin: Protein translocation > mitochondrion > outer mitochondrion membrane TOM translocation system
